MapMan bin: Cell division > cell cycle organisation > cell cycle control > CYCLIN regulatory protein activities > regulatory protein (CYCT)
Species: Arabidopsis thaliana
Database: MapMan bin assignment (MapMan store resource 532)
Identifier: 13.2.1.1.9
Parent bin: Cell division > cell cycle organisation > cell cycle control > CYCLIN regulatory protein activities

Genes assigned to this bin (5):
AT5G45190, CYCT1;2, CYCT1;4, CYCT1;1, CYCT1;3
